# Predicted complex ACSM1-SLC22A16
Organism: Homo sapiens
Complex Portal accession: CPX-20255

Components:
ACSM1 (Acyl-coenzyme A synthetase ACSM1, mitochondrial, UniProt Q08AH1)
SLC22A16 (Solute carrier family 22 member 16, UniProt Q86VW1)

hu.MAP: huMAP3_08964.1
Evidence: machine learning method evidence used in automatic assertion (ECO:0008004)